Organism: Chara braunii
Source: MapMan bin assignment (PLAZA 5.0)

Genes assigned to this bin (1):
- CBR_g55211

MapMan bin: Protein translocation > nucleus > nucleocytoplasmic transport > nuclear pore complex (NPC) > outer ring > scaffold nucleoporin (NUP160)
Identifier: 23.5.1.1.1.1
Parent bin: Protein translocation > nucleus > nucleocytoplasmic transport > nuclear pore complex (NPC) > outer ring
